EMBL GEMs Solemya velum gill symbiont WH: genome-scale metabolic model of Solemya velum gill symbiont WH
Built automatically with CarveMe from the RefSeq genome (Machado et al. 2018, PMID 30192979).

The model has 1400 reactions, 1019 metabolites and 617 genes. Metabolites by compartment: cytosol 758, periplasm 155, extracellular space 106.
The model file names no subsystems; reactions are grouped by the subsystem or pathway that their identifiers have in BiGG, VMH, KEGG or MetaCyc, so a group may be only a fragment of its pathway.

Subsystems (reactions, genes):
- Glycerophospholipid metabolism: 134, 15
- Cofactor and Prosthetic Group Biosynthesis: 128, 104
- Cell Envelope Biosynthesis: 112, 34
- Exchange and demand reactions: 109, 0
- Transport, Inner Membrane: 96, 22
- Nucleotide Salvage Pathway: 84, 44
- Membrane Lipid Metabolism: 56, 19
- Transport, Outer Membrane Porin: 54, 2
- Alternate Carbon Metabolism: 51, 38
- Transport: 33, 33
- Inorganic Ion Transport and Metabolism: 29, 18
- Arginine and proline metabolism: 27, 24
- Murein Recycling: 26, 20
- Purine and Pyrimidine Biosynthesis: 22, 22
- Lipopolysaccharide Biosynthesis / Recycling: 21, 14
- Transport, extracellular: 20, 12
- Tyrosine, Tryptophan, and Phenylalanine Metabolism: 20, 21
- Glycolysis / Gluconeogenesis: 19, 22
- Oxidative Phosphorylation: 17, 23
- Lysine metabolism: 16, 6
- Transport, Outer Membrane: 13, 6
- Valine, leucine, and isoleucine metabolism: 13, 11
- Citric Acid Cycle: 12, 14
- Cysteine Metabolism: 12, 14
- Methionine Metabolism: 12, 12
- Murein Biosynthesis: 12, 8
- Nitrogen metabolism: 11, 12
- Histidine metabolism: 11, 11
- Threonine and Lysine Metabolism: 11, 10
- Reactions with no subsystem: 11, 6
- Folate Metabolism: 11, 8
- Pentose phosphate pathway: 11, 8
- PHAs Metabolism: 10, 1
- Alanine and Aspartate Metabolism: 9, 11
- Pyruvate metabolism: 8, 4
- Energy Metabolism: 7, 5
- Glycine and Serine Metabolism: 7, 14
- Amino acids and related molecules: 7, 3
- Vitamins and Cofactor Biosynthesis: 6, 4
- Anaplerotic Reactions: 6, 7
- 4 hydroxyphenylacetate catabolism: 5, 1
- Fatty acid activation: 5, 3
- Glutamate metabolism: 5, 7
- Nucleotides: 4, 3
- Methylglyoxal Metabolism: 4, 4
- Aromatic Compound degradation: 4, 0
- Valine, leucine and isoleucine degradation: 4, 2
- NAD Metabolism: 4, 4
- Central Metabolism: 4, 5
- Amino Acid Metabolism: 3, 3
- Pyrimidine metabolism: 3, 1
- Folate biosynthesis: 3, 1
- Fructose and mannose metabolism: 3, 4
- Galactose metabolism: 3, 1
- Glycine, serine, alanine, and threonine metabolism: 3, 2
- Fatty Acid Metabolism: 3, 0
- Fatty Acid Degradation: 2, 3
- TCA cycle: 2, 2
- Glycerolipid metabolism: 2, 2
- Purine metabolism: 2, 0
- Alternate Carbon and Nitrogen source, Amines and Polyamines Metabolism: 2, 0
- Other Amino Acid Metabolism: 2, 2
- Transport, ABC system: 2, 5
- cyanophycin metabolism: 2, 1
- Secondary transporters: 2, 0
- Riboflavin metabolism: 2, 2
- Glyoxylate Metabolism: 2, 1
- Glyoxylate and dicarboxylate metabolism: 2, 4
- Tyrosine metabolism: 2, 2
- Biomass and maintenance functions: 2, 3
- Gluconeogenesis: 2, 2
- Respiration: 2, 2
- Aromatic Compounds Degradation, B Ketoadipate pathway: 1, 0
- Benzoate degradation: 1, 2
- Aminosugars metabolism: 1, 0
- Lipids: 1, 0
- Propanoate metabolism: 1, 1
- Nucleotides and nucleic acids: 1, 0
- Nucleotide Metabolism: 1, 1
- Thiamine metabolism: 1, 0
- IMP Biosynthesis: 1, 2
- Stickland Reaction: 1, 1
- beta-Alanine metabolism: 1, 0
- Methane metabolism: 1, 2
- Metal Respiration: 1, 1
- Glutathione metabolism: 1, 1
- Butanoate metabolism: 1, 1
- Channel-type facilitator: 1, 5
- Polyprenyl Metabolism: 1, 1
- Terpenoid backbone biosynthesis: 1, 1
- 1 2 Propanediol Catabolism: 1, 1
- Inositol Metabolism: 1, 1
- Other: 1, 0
- Calvin cycle/Pentose phosphate pathway: 1, 0
- Carbon fixation: 1, 2
- Pentose and glucuronate interconversions: 1, 0
- Glycine, serine and threonine metabolism: 1, 1
- Alanine, aspartate and glutamate metabolism: 1, 1
- Oxidoreduction of electron transfer metabolites: 1, 1
- SUCC transport: 1, 1
- Cofactor and Prosthetic Group Metabolism: 1, 4
- Tryptophan metabolism: 1, 1
- Sulfur metabolism: 1, 0
- Aminosugar metabolism: 1, 1
- UREA CYCLE: 1, 7
- Aromatic Compounds Degradation, Toluene Pathway: 1, 0

Biomass reaction Biomass reaction: 0.000215957 10-Formyltetrahydrofolate + 0.497466 L-Alanine + 0.000215957 S-Adenosyl-L-methionine + 0.286451 L-Arginine + 0.233442 L-Asparagine + 0.233442 L-Aspartate + 52.4155 ATP + 0.00504062 Calcium + 0.00504062 Chloride + 0.000557809 Coenzyme A + 9.68419e-05 Co2+ + 0.129292 CTP + 0.000686609 Cu2+ + 0.0886878 L-Cysteine + 0.0253397 DATP + 0.0261638 DCTP + 0.0261638 DGTP + 0.0253397 DTTP + 0.000215957 Flavin adenine dinucleotide oxidized + 0.00650293 Fe2+ + 0.00756142 Fe3+ + 0.254849 L-Glutamine + 0.254849 L-Glutamate + 0.59329 Glycine + 0.208303 GTP + 47.0666 H2O + 0.0917461 L-Histidine + 0.281354 L-Isoleucine + 0.189029 Potassium + 0.436303 L-Leucine + 0.332324 L-Lysine + 0.148832 L-Methionine + 0.00840103 Magnesium + 0.000215957 5,10-Methylenetetrahydrofolate + 0.000669178 Mn2+ + 9.68419e-05 Menaquinol 8 + 0.00177318 Nicotinamide adenine dinucleotide + 0.000432883 Nicotinamide adenine dinucleotide phosphate + 0.179414 L-Phenylalanine + 0.214074 L-Proline + 0.000215957 Pyridoxal 5'-phosphate + 0.000215957 Riboflavin + 0.208977 L-Serine + 0.004201 Sulfate + 0.000215957 5,6,7,8-Tetrahydrofolate + 0.000215957 Thiamine diphosphate + 0.245675 L-Threonine + 0.0550478 L-Tryptophan + 0.133541 L-Tyrosine + 0.0968419 Undecaprenyl-diphospho-N-acetylmuramoyl-(N-acetylglucosamine)-L-ala-D-glu-meso-2,6-diaminopimeloyl-D-ala-D-ala + 0.139553 UTP + 0.409798 L-Valine + 0.000330231 Zinc => 52.2462 ADP + 52.2462 H+ + 52.242 Phosphate + 0.749462 Diphosphate